Cell wall biosynthesis in Lactobacillus kunkeei MP2
Subsystem of AGORA2 Lactobacillus kunkeei MP2, a genome-scale metabolic model of Lactobacillus kunkeei MP2, version 2.01. It holds 55 reactions and 22 genes.
Reactions are grouped by the subsystem they have in other AGORA2 strains.

1. CDP-glycerol polyglycerophosphate glycerophosphotransferase (CDPGLYCGPT)
   N-Acetyl-beta-D-mannosaminyl-1,4-N-acetyl-D- glucosaminyldiphosphoundecaprenol + 45 CDPglycerol <=> 45 CMP + 45 H+ + Prenol-45n teichoic acid  (cytoplasm)
   Genes: Lactobacillus_kunkeei_MP2__.RAST.CDS.1162 and (Lactobacillus_kunkeei_MP2__.RAST.CDS.1148 or Lactobacillus_kunkeei_MP2__.RAST.CDS.1164)

2. D-alanine-polyphosphoribitol ligase (ALAPGPL)
   45 D-alanine + 45 ATP + Prenol-45n teichoic acid => 45 AMP + 45 H2O + 45 Diphosphate + Prenol-45n teichoic acid-alanine substituted  (cytoplasm)

3. Teichoic acid D-alanine substituted export (TECAAE)
   Peptidoglycan polymer (n-1 subunits) + Prenol-45n teichoic acid-alanine substituted <=> glycerol teichoic acid (n=45), linked, D-ala substituted + Undecaprenyl phosphate  (cytoplasm)
   Genes: Lactobacillus_kunkeei_MP2__.RAST.CDS.129 and Lactobacillus_kunkeei_MP2__.RAST.CDS.1163

4. UDP-N-acetylglucosamine:undecaprenylphosphate N-acetylglucosamine -1-phosphate transferase (ACGAMT), EC 2.7.8.33
   UDP-N-acetyl-alpha-D-glucosamine(2-) + Undecaprenyl phosphate => UMP + Undecaprenyl diphospho N-acetyl-glucosamine  (cytoplasm)
   Genes: Lactobacillus_kunkeei_MP2__.RAST.CDS.170

5. Minor teichoic acid synthesis (n=30) (TECA4S)
   H2O + 30 UDP-N-acetyl-D-galactosamine(2-) + 30 UDPglucose <=> minor teichoic acid (acetylgalactosamine glucose phosphate, n=30) + 30 UDP + 30 UMP  (cytoplasm)

6. phospho-N-acetylmuramoyl-pentapeptide-transferase (gamma-glutamate) (PAPPT2), EC 2.7.8.13
   UDP-N-acetylmuramoyl-L-alanyl-gamma-D-glutamyl-L-lysyl-D-alanyl-D-alanine + Undecaprenyl phosphate => Undecaprenyl-diphospho-N-acetylmuramoyl-L-alanyl-gamma-D-glutamyl-L-lysyl-D-alanyl-D-alanine + UMP  (cytoplasm)
   Genes: Lactobacillus_kunkeei_MP2__.RAST.CDS.1057

7. UDP-N-acetylglucosamine-N-acetylmuramyl-(pentapeptide)pyrophosphoryl-undecaprenol N-acetylglucosamine transferase (UAGPT2), EC 2.4.1.227
   Undecaprenyl-diphospho-N-acetylmuramoyl-L-alanyl-gamma-D-glutamyl-L-lysyl-D-alanyl-D-alanine + UDP-N-acetyl-alpha-D-glucosamine(2-) => H+ + Undecaprenyl-diphospho-N-acetylmuramoyl-(N-acetylglucosamine)-L-alanyl-gamma-D-glutamyl-L-lysyl-D-alanyl-D-alanine + UDP  (cytoplasm)
   Genes: Lactobacillus_kunkeei_MP2__.RAST.CDS.1059

8. glutamine synthetase (uaaGgla) (GLNSP2), EC 6.3.1.2
   ATP + Ammonium + Undecaprenyl-diphospho-N-acetylmuramoyl-(N-acetylglucosamine)-L-alanyl-gamma-D-glutamyl-L-lysyl-D-alanyl-D-alanine => ADP + H+ + phosphate + Undecaprenyl-diphospho-N-acetylmuramoyl-(N-acetylglucosamine)-L-alanyl-D-isoglutaminyl-L-lysyl-D-alanyl-D-alanine  (cytoplasm)
   Genes: Lactobacillus_kunkeei_MP2__.RAST.CDS.1240

9. phospho-N-acetylmuramoyl-pentapeptide-transferase (meso-2,6-diaminopimelate) (PAPPT3), EC 2.7.8.13
   Undecaprenyl phosphate + UDP-N-acetylmuramoyl-L-alanyl-D-glutamyl-meso-2,6-diaminopimeloyl-D-alanyl-D-alanine => Undecaprenyl-diphospho-N-acetylmuramoyl-L-alanyl-D-glutamyl-meso-2,6-diaminopimeloyl-D-alanyl-D-alanine + UMP  (cytoplasm)
   Genes: Lactobacillus_kunkeei_MP2__.RAST.CDS.1057

10. UDP-N-acetylglucosamine-N-acetylmuramyl-(pentapeptide)pyrophosphoryl-undecaprenol N-acetylglucosamine transferase (UAGPT3), EC 2.4.1.227
   UDP-N-acetyl-alpha-D-glucosamine(2-) + Undecaprenyl-diphospho-N-acetylmuramoyl-L-alanyl-D-glutamyl-meso-2,6-diaminopimeloyl-D-alanyl-D-alanine => H+ + Undecaprenyl-diphospho-N-acetylmuramoyl-(N-acetylglucosamine)-L-ala-D-glu-meso-2,6-diaminopimeloyl-D-ala-D-ala + UDP  (cytoplasm)
   Genes: Lactobacillus_kunkeei_MP2__.RAST.CDS.1059

11. glutamine synthetase (uaagmda) (GLNSP3), EC 6.3.1.2
   ATP + Ammonium + Undecaprenyl-diphospho-N-acetylmuramoyl-(N-acetylglucosamine)-L-ala-D-glu-meso-2,6-diaminopimeloyl-D-ala-D-ala => ADP + H+ + phosphate + Undecaprenyl-diphospho-N-acetylmuramoyl-(N-acetylglucosamine)-L-alanyl-D-glutaminyl-meso-2,6-diaminopimeloyl-D-alanyl-D-alanine  (cytoplasm)
   Genes: Lactobacillus_kunkeei_MP2__.RAST.CDS.1240

12. Peptidoglycan subunit synthesis (PEPGLY)
   Peptidoglycan polymer (n-1 subunits) + H+ + Undecaprenyl-diphospho-N-acetylmuramoyl-(N-acetylglucosamine)-L-ala-D-glu-meso-2,6-diaminopimeloyl-D-ala-D-ala => Peptidoglycan polymer (n subunits) + CO2 + Undecaprenyl diphosphate  (cytoplasm)
   Genes: Lactobacillus_kunkeei_MP2__.RAST.CDS.1367 or Lactobacillus_kunkeei_MP2__.RAST.CDS.1298

13. undecaprenyl-diphosphatase (UDCPDP), EC 3.6.1.27
   H2O + Undecaprenyl diphosphate => H+ + phosphate + Undecaprenyl phosphate  (cytoplasm)

14. Teichoic acid glucose substituted export (TECAGE)
   Peptidoglycan polymer (n-1 subunits) + Prenol-45n teichoic acid-glucose substituted <=> glycerol teichoic acid (n=45), linked, glucose substituted + Undecaprenyl phosphate  (cytoplasm)
   Genes: Lactobacillus_kunkeei_MP2__.RAST.CDS.1163 and Lactobacillus_kunkeei_MP2__.RAST.CDS.129

15. Teichoic acid unsubstituted export (TECAUE)
   Peptidoglycan polymer (n-1 subunits) + Prenol-45n teichoic acid <=> glycerol teichoic acid (n=45), linked, unsubstituted + Undecaprenyl phosphate  (cytoplasm)
   Genes: Lactobacillus_kunkeei_MP2__.RAST.CDS.129 and Lactobacillus_kunkeei_MP2__.RAST.CDS.1163

16. Polyglycerol-phosphate alpha-glucosyltransferase (PGPGT)
   Prenol-45n teichoic acid + 45 UDPglucose <=> 45 H+ + Prenol-45n teichoic acid-glucose substituted + 45 UDP  (cytoplasm)
   Genes: Lactobacillus_kunkeei_MP2__.RAST.CDS.319 or Lactobacillus_kunkeei_MP2__.RAST.CDS.744 or Lactobacillus_kunkeei_MP2__.RAST.CDS.318

17. glucosamine-1-phosphate N-acetyltransferase (G1PACT), EC 2.3.1.157
   Acetyl-CoA + D-Glucosamine 1-phosphate => N-Acetyl-D-glucosamine 1-phosphate + CoA + H+  (cytoplasm)
   Genes: Lactobacillus_kunkeei_MP2__.RAST.CDS.254 and Lactobacillus_kunkeei_MP2__.RAST.CDS.254

18. glutamine synthetase (uaaAgld) (GLNSP1), EC 6.3.1.2
   ATP + Ammonium + Undecaprenyl-diphospho-N-acetylmuramoyl-(N-acetylglucosamine)-L-alanyl-D-glutamyl-L-lysyl-D-alanyl-D-alanine => ADP + H+ + phosphate + Undecaprenyl-diphospho-N-acetylmuramoyl-(N-acetylglucosamine)-L-alanyl-D-glutaminyl-L-lysyl-D-alanyl-D-alanine  (cytoplasm)
   Genes: Lactobacillus_kunkeei_MP2__.RAST.CDS.1240

19. Hexadecanoyl(palmitoyl)-glycerol-3-phosphate O-acyltransferase (HDG3PACT)
   Glycerol 3-phosphate + fa6coa,Iso-C16:0 CoA Isohexadecanoyl-CoA <=> 1-hexadecanoyl-sn-glycerol 3-phosphate + CoA  (cytoplasm)
   Genes: Lactobacillus_kunkeei_MP2__.RAST.CDS.1269 and Lactobacillus_kunkeei_MP2__.RAST.CDS.1330

20. phosphoglucosamine mutase (PGAMT), EC 5.4.2.10
   D-Glucosamine 1-phosphate <=> D-Glucosamine 6-phosphate  (cytoplasm)
   Genes: Lactobacillus_kunkeei_MP2__.RAST.CDS.133

21. Stearoyl-glycerol-3-phosphate O-acyltransferase (SGAT)
   Glycerol 3-phosphate + Stearoyl-CoA (n-C18:0CoA) => 1-octadecanoyl-sn-glycerol 3-phosphate + CoA  (cytoplasm)
   Genes: Lactobacillus_kunkeei_MP2__.RAST.CDS.1330 and Lactobacillus_kunkeei_MP2__.RAST.CDS.1269

22. Tetradecanoyl-CoA(myristoyl)-glycerol-3-phosphate O-acyltransferase (TDG3PACT)
   Glycerol 3-phosphate + Tetradecanoyl-CoA (n-C14:0CoA) <=> 1-tetradecanoyl-sn-glycerol 3-phosphate + CoA  (cytoplasm)
   Genes: Lactobacillus_kunkeei_MP2__.RAST.CDS.1269 and Lactobacillus_kunkeei_MP2__.RAST.CDS.1330

23. myristoyl-lipoteichoic acid synthesis (n=24), linked, unsubstituted (TECA1S140), EC 2.7.8.12
   24 CDPglycerol + Diglucosyl-1,2 dimyristoylglycerol <=> 24 CMP + 24 H+ + Myristoyllipoteichoic acid (n=24), linked, unsubstituted  (cytoplasm)
   Genes: Lactobacillus_kunkeei_MP2__.RAST.CDS.1148 or Lactobacillus_kunkeei_MP2__.RAST.CDS.1164

24. Myristoyl-lipoteichoic acid synthesis n=24 linked glucose substituted (TECA2S140)
   Myristoyllipoteichoic acid (n=24), linked, unsubstituted + 24 UDPglucose <=> 24 H+ + Myristoyllipoteichoic acid (n=24), linked, glucose substituted + 24 UDP  (cytoplasm)
   Genes: Lactobacillus_kunkeei_MP2__.RAST.CDS.318 or Lactobacillus_kunkeei_MP2__.RAST.CDS.319 or Lactobacillus_kunkeei_MP2__.RAST.CDS.744

25. myristoyl-lipoteichoic acid synthesis (n=24), linked, N-acetylglucosamine substituted (TECA5S140), EC 2.7.8.-
   Myristoyllipoteichoic acid (n=24), linked, unsubstituted + 24 UDP-N-acetyl-alpha-D-glucosamine(2-) <=> 24 H+ + Myristoyllipoteichoic acid (n=24), linked, N-acetyl-D-glucosamine + 24 UDP  (cytoplasm)
   Genes: Lactobacillus_kunkeei_MP2__.RAST.CDS.170

26. palmitoyl-lipoteichoic acid synthesis (n=24), linked, unsubstituted (TECA1S160), EC 2.7.8.12
   24 CDPglycerol + Diglucosyl-1,2 dipalmitoylglycerol <=> 24 CMP + 24 H+ + Palmitoyllipoteichoic acid (n=24), linked, unsubstituted  (cytoplasm)
   Genes: Lactobacillus_kunkeei_MP2__.RAST.CDS.1148 or Lactobacillus_kunkeei_MP2__.RAST.CDS.1164

27. Palmitoyl-lipoteichoic acid synthesis n=24 linked glucose substituted (TECA2S160)
   Palmitoyllipoteichoic acid (n=24), linked, unsubstituted + 24 UDPglucose <=> 24 H+ + Palmitoyllipoteichoic acid (n=24), linked, glucose substituted + 24 UDP  (cytoplasm)
   Genes: Lactobacillus_kunkeei_MP2__.RAST.CDS.744 or Lactobacillus_kunkeei_MP2__.RAST.CDS.319 or Lactobacillus_kunkeei_MP2__.RAST.CDS.318

28. palmitoyl-lipoteichoic acid synthesis (n=24), linked, N-acetylglucosamine substituted (TECA5S160), EC 2.7.8.-
   Palmitoyllipoteichoic acid (n=24), linked, unsubstituted + 24 UDP-N-acetyl-alpha-D-glucosamine(2-) <=> 24 H+ + Palmitoyllipoteichoic acid (n=24), linked, N-acetyl-D-glucosamine + 24 UDP  (cytoplasm)
   Genes: Lactobacillus_kunkeei_MP2__.RAST.CDS.170

29. stearoyl-lipoteichoic acid synthesis (n=24), linked, unsubstituted (TECA1S180), EC 2.7.8.12
   24 CDPglycerol + Diglucosyl-1,2 distearoylglycerol <=> 24 CMP + 24 H+ + Stearoyllipoteichoic acid (n=24), linked, unsubstituted  (cytoplasm)
   Genes: Lactobacillus_kunkeei_MP2__.RAST.CDS.1148 or Lactobacillus_kunkeei_MP2__.RAST.CDS.1164

30. Stearoyl-lipoteichoic acsd synthesis n=24 linked glucose substituted (TECA2S180)
   Stearoyllipoteichoic acid (n=24), linked, unsubstituted + 24 UDPglucose <=> 24 H+ + Stearoyllipoteichoic acid (n=24), linked, glucose substituted + 24 UDP  (cytoplasm)
   Genes: Lactobacillus_kunkeei_MP2__.RAST.CDS.319 or Lactobacillus_kunkeei_MP2__.RAST.CDS.744 or Lactobacillus_kunkeei_MP2__.RAST.CDS.318

31. stearoyl-lipoteichoic acid synthesis (n=24), linked, N-acetylglucosamine substituted (TECA5S180), EC 2.7.8.-
   Stearoyllipoteichoic acid (n=24), linked, unsubstituted + 24 UDP-N-acetyl-alpha-D-glucosamine(2-) <=> 24 H+ + Stearoyllipoteichoic acid (n=24), linked, N-acetyl-D-glucosamine + 24 UDP  (cytoplasm)
   Genes: Lactobacillus_kunkeei_MP2__.RAST.CDS.170

32. anteisopentadecanoyl-lipoteichoic acid synthesis (n=24), linked, unsubstituted (TECA1SAI15), EC 2.7.8.12
   24 CDPglycerol + Diglucosyl-1,2 dianteisopentadecanoylglycerol <=> Anteisopentadecanoyllipoteichoic acid (n=24), linked, unsubstituted + 24 CMP + 24 H+  (cytoplasm)
   Genes: Lactobacillus_kunkeei_MP2__.RAST.CDS.1148 or Lactobacillus_kunkeei_MP2__.RAST.CDS.1164

33. Anteisopentadecanoyl-lipoteichoic acid synthesis n=24 linked glucose substituted (TECA2SAI15)
   Anteisopentadecanoyllipoteichoic acid (n=24), linked, unsubstituted + 24 UDPglucose <=> Anteisopentadecanoyllipoteichoic acid (n=24), linked, glucose substituted + 24 H+ + 24 UDP  (cytoplasm)
   Genes: Lactobacillus_kunkeei_MP2__.RAST.CDS.319 or Lactobacillus_kunkeei_MP2__.RAST.CDS.744 or Lactobacillus_kunkeei_MP2__.RAST.CDS.318

34. anteisopentadecanoyl-lipoteichoic acid synthesis (n=24), linked, N-acetylglucosamine substituted (TECA5SAI15), EC 2.7.8.-
   Anteisopentadecanoyllipoteichoic acid (n=24), linked, unsubstituted + 24 UDP-N-acetyl-alpha-D-glucosamine(2-) <=> Anteisopentadecanoyllipoteichoic acid (n=24), linked, N-acetyl-D-glucosamine + 24 H+ + 24 UDP  (cytoplasm)
   Genes: Lactobacillus_kunkeei_MP2__.RAST.CDS.170

35. anteisoheptadecanoyl-lipoteichoic acid synthesis (n=24), linked, unsubstituted (TECA1SAI17), EC 2.7.8.12
   24 CDPglycerol + Diglucosyl-1,2 dianteisoheptadecanoylglycerol <=> Anteisoheptadecanoyllipoteichoic acid (n=24), linked, unsubstituted + 24 CMP + 24 H+  (cytoplasm)
   Genes: Lactobacillus_kunkeei_MP2__.RAST.CDS.1164 or Lactobacillus_kunkeei_MP2__.RAST.CDS.1148

36. Anteisoheptadecanoyl-lipoteichoic acid synthesis n=24 linked glucose substituted (TECA2SAI17)
   Anteisoheptadecanoyllipoteichoic acid (n=24), linked, unsubstituted + 24 UDPglucose <=> Anteisoheptadecanoyllipoteichoic acid (n=24), linked, glucose substituted + 24 H+ + 24 UDP  (cytoplasm)
   Genes: Lactobacillus_kunkeei_MP2__.RAST.CDS.319 or Lactobacillus_kunkeei_MP2__.RAST.CDS.744 or Lactobacillus_kunkeei_MP2__.RAST.CDS.318

37. anteisoheptadecanoyl-lipoteichoic acid synthesis (n=24), linked, N-acetylglucosamine substituted (TECA5SAI17), EC 2.7.8.-
   Anteisoheptadecanoyllipoteichoic acid (n=24), linked, unsubstituted + 24 UDP-N-acetyl-alpha-D-glucosamine(2-) <=> Anteisoheptadecanoyllipoteichoic acid (n=24), linked, N-acetyl-D-glucosamine + 24 H+ + 24 UDP  (cytoplasm)
   Genes: Lactobacillus_kunkeei_MP2__.RAST.CDS.170

38. isotetradecanoyl-lipoteichoic acid synthesis (n=24), linked, unsubstituted (TECA1SI14), EC 2.7.8.12
   24 CDPglycerol + Diglucosyl-1,2 diisotetradecanoylglycerol <=> 24 CMP + 24 H+ + Isotetradecanoyllipoteichoic acid (n=24), linked, unsubstituted  (cytoplasm)
   Genes: Lactobacillus_kunkeei_MP2__.RAST.CDS.1148 or Lactobacillus_kunkeei_MP2__.RAST.CDS.1164

39. Isotetradecanoyl-lipoteichoic acid synthesis n=24 linked glucose substituted (TECA2SI14)
   Isotetradecanoyllipoteichoic acid (n=24), linked, unsubstituted + 24 UDPglucose <=> 24 H+ + Isotetradecanoyllipoteichoic acid (n=24), linked, glucose substituted + 24 UDP  (cytoplasm)
   Genes: Lactobacillus_kunkeei_MP2__.RAST.CDS.319 or Lactobacillus_kunkeei_MP2__.RAST.CDS.744 or Lactobacillus_kunkeei_MP2__.RAST.CDS.318

40. isotetradecanoyl-lipoteichoic acid synthesis (n=24), linked, N-acetylglucosamine substituted (TECA5SI14), EC 2.7.8.-
   Isotetradecanoyllipoteichoic acid (n=24), linked, unsubstituted + 24 UDP-N-acetyl-alpha-D-glucosamine(2-) <=> 24 H+ + Isotetradecanoyllipoteichoic acid (n=24), linked, N-acetyl-D-glucosamine + 24 UDP  (cytoplasm)
   Genes: Lactobacillus_kunkeei_MP2__.RAST.CDS.170

41. isopentadecanoyl-lipoteichoic acid synthesis (n=24), linked, unsubstituted (TECA1SI15), EC 2.7.8.12
   24 CDPglycerol + Diglucosyl-1,2 diisopentadecanoylglycerol <=> 24 CMP + 24 H+ + Isopentadecanoyllipoteichoic acid (n=24), linked, unsubstituted  (cytoplasm)
   Genes: Lactobacillus_kunkeei_MP2__.RAST.CDS.1164 or Lactobacillus_kunkeei_MP2__.RAST.CDS.1148

42. Isopentadecanoyl-lipoteichoic acid synthesis n=24 linked glucose substituted (TECA2SI15)
   Isopentadecanoyllipoteichoic acid (n=24), linked, unsubstituted + 24 UDPglucose <=> 24 H+ + Isopentadecanoyllipoteichoic acid (n=24), linked, glucose substituted + 24 UDP  (cytoplasm)
   Genes: Lactobacillus_kunkeei_MP2__.RAST.CDS.318 or Lactobacillus_kunkeei_MP2__.RAST.CDS.319 or Lactobacillus_kunkeei_MP2__.RAST.CDS.744

43. isopentadecanoyl-lipoteichoic acid synthesis (n=24), linked, N-acetylglucosamine substituted (TECA5SI15), EC 2.7.8.-
   Isopentadecanoyllipoteichoic acid (n=24), linked, unsubstituted + 24 UDP-N-acetyl-alpha-D-glucosamine(2-) <=> 24 H+ + Isopentadecanoyllipoteichoic acid (n=24), linked, N-acetyl-D-glucosamine + 24 UDP  (cytoplasm)
   Genes: Lactobacillus_kunkeei_MP2__.RAST.CDS.170

44. isohexadecanoyl-lipoteichoic acid synthesis (n=24), linked, unsubstituted (TECA1SI16), EC 2.7.8.12
   24 CDPglycerol + Diglucosyl-1,2 diisohexadecanoylglycerol <=> 24 CMP + 24 H+ + Isohexadecanoyllipoteichoic acid (n=24), linked, unsubstituted  (cytoplasm)
   Genes: Lactobacillus_kunkeei_MP2__.RAST.CDS.1148 or Lactobacillus_kunkeei_MP2__.RAST.CDS.1164

45. Isohexadecanoyl-lipoteichoic acid synthesis n=24 linked glucose substituted (TECA2SI16)
   Isohexadecanoyllipoteichoic acid (n=24), linked, unsubstituted + 24 UDPglucose <=> 24 H+ + Isohexadecanoyllipoteichoic acid (n=24), linked, glucose substituted + 24 UDP  (cytoplasm)
   Genes: Lactobacillus_kunkeei_MP2__.RAST.CDS.744 or Lactobacillus_kunkeei_MP2__.RAST.CDS.319 or Lactobacillus_kunkeei_MP2__.RAST.CDS.318

46. isohexadecanoyl-lipoteichoic acid synthesis (n=24), linked, N-acetylglucosamine substituted (TECA5SI16), EC 2.7.8.-
   Isohexadecanoyllipoteichoic acid (n=24), linked, unsubstituted + 24 UDP-N-acetyl-alpha-D-glucosamine(2-) <=> 24 H+ + Isohexadecanoyllipoteichoic acid (n=24), linked, N-acetyl-D-glucosamine + 24 UDP  (cytoplasm)
   Genes: Lactobacillus_kunkeei_MP2__.RAST.CDS.170

47. isoheptadecanoyl-lipoteichoic acid synthesis (n=24), linked, unsubstituted (TECA1SI17), EC 2.7.8.12
   24 CDPglycerol + Diglucosyl-1,2 diisoheptadecanoylglycerol <=> 24 CMP + 24 H+ + Isoheptadecanoyllipoteichoic acid (n=24), linked, unsubstituted  (cytoplasm)
   Genes: Lactobacillus_kunkeei_MP2__.RAST.CDS.1164 or Lactobacillus_kunkeei_MP2__.RAST.CDS.1148

48. Isoheptadecanoyl-lipoteichoic acid synthesis n=24 linked glucose substituted (TECA2SI17)
   Isoheptadecanoyllipoteichoic acid (n=24), linked, unsubstituted + 24 UDPglucose <=> 24 H+ + Isoheptadecanoyllipoteichoic acid (n=24), linked, glucose substituted + 24 UDP  (cytoplasm)
   Genes: Lactobacillus_kunkeei_MP2__.RAST.CDS.318 or Lactobacillus_kunkeei_MP2__.RAST.CDS.319 or Lactobacillus_kunkeei_MP2__.RAST.CDS.744

49. isoheptadecanoyl-lipoteichoic acid synthesis (n=24), linked, N-acetylglucosamine substituted (TECA5SI17), EC 2.7.8.-
   Isoheptadecanoyllipoteichoic acid (n=24), linked, unsubstituted + 24 UDP-N-acetyl-alpha-D-glucosamine(2-) <=> 24 H+ + Isoheptadecanoyllipoteichoic acid (n=24), linked, N-acetyl-D-glucosamine + 24 UDP  (cytoplasm)
   Genes: Lactobacillus_kunkeei_MP2__.RAST.CDS.170

50. UDP-N-acetylenolpyruvoylglucosamine reductase (UAPGR), EC 1.1.1.158
   H+ + NADPH + UDP-N-acetyl-3-O-(1-carboxyvinyl)-D-glucosamine => NADP+ + UDP-N-acetylmuramate  (cytoplasm)
   Genes: Lactobacillus_kunkeei_MP2__.RAST.CDS.138

51. UDP-N-acetylmuramoyl-L-alanine synthetase (UAMAS), EC 6.3.2.8
   L-alanine + ATP + UDP-N-acetylmuramate => ADP + H+ + phosphate + UDP-N-acetylmuramoyl-L-alanine  (cytoplasm)
   Genes: Lactobacillus_kunkeei_MP2__.RAST.CDS.1354

52. UDP-N-acetylmuramoyl-L-alanyl-D-glutamate synthetase (UAMAGS), EC 6.3.2.9
   ATP + D-Glutamate + UDP-N-acetylmuramoyl-L-alanine => ADP + H+ + phosphate + UDP-N-acetylmuramoyl-L-alanyl-D-glutamate  (cytoplasm)
   Genes: Lactobacillus_kunkeei_MP2__.RAST.CDS.1058

53. UDP-N-acetylmuramoyl-L-alanyl-D-glutamyl-meso-2,6-diaminopimelate synthetase (UAAGDS), EC 6.3.2.13
   meso-2,6-Diaminoheptanedioate + ATP + UDP-N-acetylmuramoyl-L-alanyl-D-glutamate => ADP + H+ + phosphate + UDP-N-acetylmuramoyl-L-alanyl-D-gamma-glutamyl-meso-2,6-diaminopimelate  (cytoplasm)

54. UDP-N-acetylmuramoyl-L-alanyl-D-glutamyl-meso-2,6-diaminopimeloyl-D-alanyl-D-alanine synthetase (UGMDDS), EC 6.3.2.15
   D-Alanyl-D-alanine + ATP + UDP-N-acetylmuramoyl-L-alanyl-D-gamma-glutamyl-meso-2,6-diaminopimelate => ADP + H+ + phosphate + UDP-N-acetylmuramoyl-L-alanyl-D-glutamyl-meso-2,6-diaminopimeloyl-D-alanyl-D-alanine  (cytoplasm)

55. Undecaprenyl diphosphate synthase (UDCPDPS), EC 2.5.1.31
   Farnesyl diphosphate + 8 Isopentenyl diphosphate => 8 Diphosphate + Undecaprenyl diphosphate  (cytoplasm)
   Genes: Lactobacillus_kunkeei_MP2__.RAST.CDS.1129

Genes: Lactobacillus_kunkeei_MP2__.RAST.CDS.170, Lactobacillus_kunkeei_MP2__.RAST.CDS.1162, Lactobacillus_kunkeei_MP2__.RAST.CDS.1148, Lactobacillus_kunkeei_MP2__.RAST.CDS.1164, Lactobacillus_kunkeei_MP2__.RAST.CDS.254, Lactobacillus_kunkeei_MP2__.RAST.CDS.1240, Lactobacillus_kunkeei_MP2__.RAST.CDS.1269, Lactobacillus_kunkeei_MP2__.RAST.CDS.1330, Lactobacillus_kunkeei_MP2__.RAST.CDS.1057, Lactobacillus_kunkeei_MP2__.RAST.CDS.1367, Lactobacillus_kunkeei_MP2__.RAST.CDS.1298, Lactobacillus_kunkeei_MP2__.RAST.CDS.133, Lactobacillus_kunkeei_MP2__.RAST.CDS.319, Lactobacillus_kunkeei_MP2__.RAST.CDS.744, Lactobacillus_kunkeei_MP2__.RAST.CDS.318, Lactobacillus_kunkeei_MP2__.RAST.CDS.129, Lactobacillus_kunkeei_MP2__.RAST.CDS.1163, Lactobacillus_kunkeei_MP2__.RAST.CDS.1059, Lactobacillus_kunkeei_MP2__.RAST.CDS.1058, Lactobacillus_kunkeei_MP2__.RAST.CDS.1354, Lactobacillus_kunkeei_MP2__.RAST.CDS.138, Lactobacillus_kunkeei_MP2__.RAST.CDS.1129